Molybdopterin biosynthesis in Thermococcus litoralis DSM 5473

Class: Cofactor biosynthesis. Proteins placed by automatic annotation (unreviewed entries).

Member: molybdopterin molybdotransferase (EC 2.10.1.1). Genes: OCC_05419 (H3ZN42)
  adenylyl-molybdopterin + molybdate = Mo-molybdopterin + AMP + H(+) [RHEA:35047]
Member: GTP 3',8-cyclase (EC 4.1.99.22). Genes: moaA (OCC_06886, H3ZM48)
  GTP + AH2 + S-adenosyl-L-methionine = (8S)-3',8-cyclo-7,8-dihydroguanosine 5'-triphosphate + 5'-deoxyadenosine + L-methionine + A + H(+) [RHEA:49576]
Member: cyclic pyranopterin monophosphate synthase (EC 4.6.1.17). Genes: moaC (OCC_11754, H3ZNW8)
  (8S)-3',8-cyclo-7,8-dihydroguanosine 5'-triphosphate = cyclic pyranopterin phosphate + diphosphate [RHEA:49580]
Other members. Genes: OCC_07366 (H3ZL40), OCC_07309 (H3ZMD9)
